# Protein modification > phosphorylation > protein serine/threonine phosphatase superfamily > PPP Fe-Zn-dependent phosphatase families > PP2A-class  phosphatase complexes > regulatory component B

Organism: Tarenaya hassleriana
Source: MapMan bin assignment (PLAZA 5.0)

Genes assigned to this bin (4):
THA.LOC104805916, THA.LOC104817931, THA.LOC104813945, THA.LOC104812210

Identifier: 18.4.25.1.2.2
Parent bin: Protein modification > phosphorylation > protein serine/threonine phosphatase superfamily > PPP Fe-Zn-dependent phosphatase families > PP2A-class  phosphatase complexes
